A KEGG organism pathway
Organism: Luteibacter aegosomaticola (Prokaryotes > Bacteria > other Gammaproteobacteria > Luteibacter)
Projected from a reference pathway through KEGG orthologs, so not all of it need apply to this organism.

[Reactions]
* L-Asparagine => L-Aspartate. L-Asparagine + H2O <=> L-Aspartate + Ammonia (R00485, EC 3.5.1.1). Catalysed by L-asparaginase: L2Y96_06370.
* 3-Cyano-L-alanine => gamma-Glutamyl-beta-cyanoalanine. 3-Cyano-L-alanine + L-Glutamate <=> gamma-Glutamyl-beta-cyanoalanine + H2O (R03970, EC 2.3.2.2). Catalysed by gamma-glutamyltranspeptidase / glutathione hydrolase: ggt (L2Y96_16785).
* 3-Aminopropiononitrile => gamma-Glutamyl-beta-aminopropiononitrile. 3-Aminopropiononitrile + L-Glutamate <=> gamma-Glutamyl-beta-aminopropiononitrile + H2O (R03971, EC 2.3.2.2). Catalysed by gamma-glutamyltranspeptidase / glutathione hydrolase: ggt.
* Dhurrin => (S)-4-Hydroxymandelonitrile. Dhurrin + H2O <=> (S)-4-Hydroxymandelonitrile + beta-D-Glucose (R10035, EC 3.2.1.21). Catalysed by beta-glucosidase: L2Y96_10615, L2Y96_22250, L2Y96_00670, L2Y96_07155.
* Glycine <=> L-Serine. 5,10-Methylenetetrahydrofolate + Glycine + H2O <=> Tetrahydrofolate + L-Serine (R00945, EC 2.1.2.1). Catalysed by glycine hydroxymethyltransferase: L2Y96_17645.
* Prunasin => Mandelonitrile. Prunasin + H2O <=> Mandelonitrile + D-Glucose (R02558, EC 3.2.1.21). Catalysed by beta-glucosidase: L2Y96_10615, L2Y96_22250, L2Y96_00670, L2Y96_07155.
* Amygdalin => Prunasin. Prunasin + D-Glucose <=> Amygdalin + H2O (R02985, EC 3.2.1.21). Catalysed by beta-glucosidase: L2Y96_10615, L2Y96_22250, L2Y96_00670, L2Y96_07155.
* Lotaustralin => (2R)-2-Hydroxy-2-methylbutanenitrile. Lotaustralin + H2O <=> (2R)-2-Hydroxy-2-methylbutanenitrile + beta-D-Glucose (R10039, EC 3.2.1.21). Catalysed by beta-glucosidase: L2Y96_10615, L2Y96_22250, L2Y96_00670, L2Y96_07155.
* Linamarin => Acetone cyanohydrin. Linamarin + H2O <=> Acetone cyanohydrin + beta-D-Glucose (R10040, EC 3.2.1.21). Catalysed by beta-glucosidase: L2Y96_10615, L2Y96_22250, L2Y96_00670, L2Y96_07155.

Name of this pathway: Cyanoamino acid metabolism - Luteibacter aegosomaticola
KEGG pathway laes00460
Class: Metabolism > Metabolism of other amino acids
